One subsystem of Path2Models BMID000000141588, a genome-scale metabolic model of Meyerozyma guilliermondii (strain ATCC 6260 / CBS 566 / DSM 6381 / JCM 1539 / NBRC 10279 / NRRL Y-324): 11 reactions and 17 genes.
The model assigns no subsystems; reactions are grouped by the KEGG pathway of their KEGG reaction, so a group may be only a fragment of its pathway. Arrows are two-way because the pipeline did not curate directions.

1. L-Phenylalanine:2-oxoglutarate aminotransferase, EC 2.6.1.1, 2.6.1.24, 2.6.1.42, 2.6.1.5, 2.6.1.57, 2.6.1.58, 2.6.1.60, 2.6.1.7, 2.6.1.9
   2-oxoglutarate + L-phenylalanine <-> keto-phenylpyruvate + L-glutamate  (intracellular)
   Genes: ARO8 or PGUG_04621 or HIS5 or AAT22 or AAT21 or AAT1 or ARO9

2. Phenylpyruvate:oxygen oxidoreductase (hydroxylating,decarboxylating), EC 1.13.11.27
   CO(2) + (2-hydroxyphenyl)acetate <-> keto-phenylpyruvate + dioxygen  (intracellular)
   Genes: PGUG_02283

3. Phenethylamine:oxygen oxidoreductase (deaminating), EC 1.4.3.21, 1.4.3.22, 1.4.3.4, 1.4.3.6
   H2O + dioxygen + phenylethylamine <-> NH4(+) + hydrogen peroxide + phenylacetaldehyde  (intracellular)
   Genes: AMO2 or AMO1

4. 2-phenylacetamide amidohydrolase, EC 3.5.1.4
   H(+) + H2O + 2-phenylacetamide <-> H(+) + NH4(+) + phenylacetate  (intracellular)
   Genes: PGUG_00823 or PGUG_05637 or PGUG_05814

5. L-phenylalanine:NAD+ oxidoreductase (deaminating), EC 1.4.1.20, 1.4.1.9
   H2O + NAD(+) + L-phenylalanine <-> H(+) + NADH(2-) + NH4(+) + keto-phenylpyruvate  (intracellular)
   Genes: HIS5 or ARO8 or AAT22 or AAT21 or PGUG_04621 or AAT1 or ARO9

6. Phenylacetaldehyde:NAD+ oxidoreductase, EC 1.2.1.39, 1.2.1.5
   H2O + phenylacetaldehyde + NAD(+) <-> 2 H(+) + NADH(2-) + phenylacetate  (intracellular)
   Genes: PGUG_00081

7. R05487, EC 1.14.13.-
   H2O + (2-hydroxyphenyl)acetate + NAD(+) <-> H(+) + NADH(2-) + dioxygen + phenylacetate  (intracellular)
   Genes: PGUG_01534 or PGUG_05169

8. L-Phenylalanine:oxygen oxidoreductase (deaminating), EC 1.4.3.2
   H2O + dioxygen + L-phenylalanine <-> NH4(+) + keto-phenylpyruvate + hydrogen peroxide  (intracellular)
   Genes: HIS5 or ARO8 or AAT22 or AAT21 or PGUG_04621 or AAT1 or ARO9

9. phenylpyruvate carboxy-lyase (phenylacetaldehyde-forming), EC 4.1.1.-, 4.1.1.43
   H(+) + keto-phenylpyruvate <-> CO(2) + phenylacetaldehyde  (intracellular)
   Genes: ARO10

10. Aldehyde:NADP+ oxidoreductase, EC 1.2.1.39, 1.2.1.5
   H2O + phenylacetaldehyde + NADP(+) <-> H(+) + H(+) + phenylacetate + NADPH  (intracellular)
   Genes: PGUG_00081

11. L-phenylalanine:pyruvate aminotransferase, EC 2.6.1.58
   pyruvate + L-phenylalanine <-> keto-phenylpyruvate + L-alanine zwitterion  (intracellular)
   Genes: ARO9 or HIS5 or ARO8 or AAT22 or AAT21 or PGUG_04621 or AAT1

Genes: PGUG_00081, AMO2, AMO1, PGUG_02283, ARO8, PGUG_04621, HIS5, AAT22, AAT21, AAT1, ARO9, PGUG_00823, PGUG_05637, PGUG_05814, ARO10, PGUG_01534, PGUG_05169

Subsystem: Phenylalanine metabolism